A KEGG organism pathway
Organism: Comamonas thiooxydans (Prokaryotes > Bacteria > Betaproteobacteria > Comamonas)
Genes are placed on KEGG's reference pathway by orthology. The organism may not use every step.

[Reaction sequence 1]
(1) Acetyl-[acyl-carrier protein] + Malonyl-[acyl-carrier protein] => Acetoacetyl-[acp]. Acetyl-[acyl-carrier protein] + Malonyl-[acyl-carrier protein] <=> Acetoacetyl-[acp] + CO2 + Acyl-carrier protein (R04355, EC 2.3.1.179, 2.3.1.41). Catalysed by 3-oxoacyl-[acyl-carrier-protein] synthase I: CtCNB1_4240; 3-oxoacyl-[acyl-carrier-protein] synthase II: CtCNB1_0974, CtCNB1_3129.
(2) Acetoacetyl-[acp] <=> (3R)-3-Hydroxybutanoyl-[acyl-carrier protein]. (3R)-3-Hydroxybutanoyl-[acyl-carrier protein] + NADP+ <=> Acetoacetyl-[acp] + NADPH + H+ (R04533, EC 1.1.1.100). Catalysed by 3-oxoacyl-[acyl-carrier protein] reductase: CtCNB1_0006, CtCNB1_0681, CtCNB1_0855, CtCNB1_0972, CtCNB1_1711, CtCNB1_1825, CtCNB1_1924, CtCNB1_2068.
(3) (3R)-3-Hydroxybutanoyl-[acyl-carrier protein] <=> But-2-enoyl-[acyl-carrier protein]. (3R)-3-Hydroxybutanoyl-[acyl-carrier protein] <=> But-2-enoyl-[acyl-carrier protein] + H2O (R04428, EC 4.2.1.59). Catalysed by 3-hydroxyacyl-[acyl-carrier protein] dehydratase / trans-2-decenoyl-[acyl-carrier protein] isomerase: CtCNB1_4241; 3-hydroxyacyl-[acyl-carrier-protein] dehydratase: CtCNB1_3221.
(4) But-2-enoyl-[acyl-carrier protein] <=> Butyryl-[acp]. Butyryl-[acp] + NAD+ <=> But-2-enoyl-[acyl-carrier protein] + NADH + H+ (R04429, EC 1.3.1.9). Catalysed by enoyl-[acyl-carrier protein] reductase I: CtCNB1_1785. Alternatively: Butyryl-[acp] + NADP+ <=> But-2-enoyl-[acyl-carrier protein] + NADPH + H+ (R04430, EC 1.3.1.10). Catalysed by enoyl-[acyl-carrier protein] reductase I: CtCNB1_1785.
(5) Butyryl-[acp] + Malonyl-[acyl-carrier protein] => 3-Oxohexanoyl-[acp]. Butyryl-[acp] + Malonyl-[acyl-carrier protein] <=> 3-Oxohexanoyl-[acp] + CO2 + Acyl-carrier protein (R04952, EC 2.3.1.179, 2.3.1.41). Catalysed by 3-oxoacyl-[acyl-carrier-protein] synthase I: CtCNB1_4240; 3-oxoacyl-[acyl-carrier-protein] synthase II: CtCNB1_0974, CtCNB1_3129.
(6) 3-Oxohexanoyl-[acp] <=> (3R)-3-Hydroxyhexanoyl-[acyl-carrier protein]. (3R)-3-Hydroxyhexanoyl-[acyl-carrier protein] + NADP+ <=> 3-Oxohexanoyl-[acp] + NADPH + H+ (R04953, EC 1.1.1.100). Catalysed by 3-oxoacyl-[acyl-carrier protein] reductase: CtCNB1_0006, CtCNB1_0681, CtCNB1_0855, CtCNB1_0972, CtCNB1_1711, CtCNB1_1825, CtCNB1_1924, CtCNB1_2068.
(7) (3R)-3-Hydroxyhexanoyl-[acyl-carrier protein] <=> trans-Hex-2-enoyl-[acp]. (3R)-3-Hydroxyhexanoyl-[acyl-carrier protein] <=> trans-Hex-2-enoyl-[acp] + H2O (R04954, EC 4.2.1.59). Catalysed by 3-hydroxyacyl-[acyl-carrier protein] dehydratase / trans-2-decenoyl-[acyl-carrier protein] isomerase: CtCNB1_4241; 3-hydroxyacyl-[acyl-carrier-protein] dehydratase: CtCNB1_3221.
(8) trans-Hex-2-enoyl-[acp] <=> Hexanoyl-[acp]. Hexanoyl-[acp] + NAD+ <=> trans-Hex-2-enoyl-[acp] + NADH + H+ (R04955, EC 1.3.1.9). Catalysed by enoyl-[acyl-carrier protein] reductase I: CtCNB1_1785. Alternatively: Hexanoyl-[acp] + NADP+ <=> trans-Hex-2-enoyl-[acp] + NADPH + H+ (R04956, EC 1.3.1.10). Catalysed by enoyl-[acyl-carrier protein] reductase I: CtCNB1_1785.
(9) Hexanoyl-[acp] + Malonyl-[acyl-carrier protein] => 3-Oxooctanoyl-[acp]. Hexanoyl-[acp] + Malonyl-[acyl-carrier protein] <=> 3-Oxooctanoyl-[acp] + CO2 + Acyl-carrier protein (R04957, EC 2.3.1.179, 2.3.1.41). Catalysed by 3-oxoacyl-[acyl-carrier-protein] synthase I: CtCNB1_4240; 3-oxoacyl-[acyl-carrier-protein] synthase II: CtCNB1_0974, CtCNB1_3129.
(10) 3-Oxooctanoyl-[acp] <=> (3R)-3-Hydroxyoctanoyl-[acyl-carrier protein]. (3R)-3-Hydroxyoctanoyl-[acyl-carrier protein] + NADP+ <=> 3-Oxooctanoyl-[acp] + NADPH + H+ (R04536, EC 1.1.1.100). Catalysed by 3-oxoacyl-[acyl-carrier protein] reductase: CtCNB1_0006, CtCNB1_0681, CtCNB1_0855, CtCNB1_0972, CtCNB1_1711, CtCNB1_1825, CtCNB1_1924, CtCNB1_2068.
(11) (3R)-3-Hydroxyoctanoyl-[acyl-carrier protein] <=> trans-Oct-2-enoyl-[acp]. (3R)-3-Hydroxyoctanoyl-[acyl-carrier protein] <=> trans-Oct-2-enoyl-[acp] + H2O (R04537, EC 4.2.1.59). Catalysed by 3-hydroxyacyl-[acyl-carrier protein] dehydratase / trans-2-decenoyl-[acyl-carrier protein] isomerase: CtCNB1_4241; 3-hydroxyacyl-[acyl-carrier-protein] dehydratase: CtCNB1_3221.
(12) trans-Oct-2-enoyl-[acp] <=> Octanoyl-[acp]. Octanoyl-[acp] + NAD+ <=> trans-Oct-2-enoyl-[acp] + NADH + H+ (R04958, EC 1.3.1.9). Catalysed by enoyl-[acyl-carrier protein] reductase I: CtCNB1_1785. Alternatively: Octanoyl-[acp] + NADP+ <=> trans-Oct-2-enoyl-[acp] + NADPH + H+ (R04959, EC 1.3.1.10). Catalysed by enoyl-[acyl-carrier protein] reductase I: CtCNB1_1785.
(13) Octanoyl-[acp] + Malonyl-[acyl-carrier protein] => 3-Oxodecanoyl-[acp]. Octanoyl-[acp] + Malonyl-[acyl-carrier protein] <=> 3-Oxodecanoyl-[acp] + CO2 + Acyl-carrier protein (R04960, EC 2.3.1.179, 2.3.1.41). Catalysed by 3-oxoacyl-[acyl-carrier-protein] synthase I: CtCNB1_4240; 3-oxoacyl-[acyl-carrier-protein] synthase II: CtCNB1_0974, CtCNB1_3129.
(14) 3-Oxodecanoyl-[acp] <=> (3R)-3-Hydroxydecanoyl-[acyl-carrier protein]. (3R)-3-Hydroxydecanoyl-[acyl-carrier protein] + NADP+ <=> 3-Oxodecanoyl-[acp] + NADPH (R04534, EC 1.1.1.100). Catalysed by 3-oxoacyl-[acyl-carrier protein] reductase: CtCNB1_0006, CtCNB1_0681, CtCNB1_0855, CtCNB1_0972, CtCNB1_1711, CtCNB1_1825, CtCNB1_1924, CtCNB1_2068.
(15) (3R)-3-Hydroxydecanoyl-[acyl-carrier protein] <=> trans-Dec-2-enoyl-[acp]. (3R)-3-Hydroxydecanoyl-[acyl-carrier protein] <=> trans-Dec-2-enoyl-[acp] + H2O (R04535, EC 4.2.1.59). Catalysed by 3-hydroxyacyl-[acyl-carrier protein] dehydratase / trans-2-decenoyl-[acyl-carrier protein] isomerase: CtCNB1_4241; 3-hydroxyacyl-[acyl-carrier-protein] dehydratase: CtCNB1_3221.
(16) trans-Dec-2-enoyl-[acp] <=> Decanoyl-[acp]. Decanoyl-[acp] + NAD+ <=> trans-Dec-2-enoyl-[acp] + NADH + H+ (R04961, EC 1.3.1.9). Catalysed by enoyl-[acyl-carrier protein] reductase I: CtCNB1_1785. Alternatively: Decanoyl-[acp] + NADP+ <=> trans-Dec-2-enoyl-[acp] + NADPH + H+ (R04962, EC 1.3.1.10). Catalysed by enoyl-[acyl-carrier protein] reductase I: CtCNB1_1785.
(17) Decanoyl-[acp] + Malonyl-[acyl-carrier protein] => 3-Oxododecanoyl-[acp]. Decanoyl-[acp] + Malonyl-[acyl-carrier protein] <=> 3-Oxododecanoyl-[acp] + CO2 + Acyl-carrier protein (R04963, EC 2.3.1.179, 2.3.1.41). Catalysed by 3-oxoacyl-[acyl-carrier-protein] synthase I: CtCNB1_4240; 3-oxoacyl-[acyl-carrier-protein] synthase II: CtCNB1_0974, CtCNB1_3129.
(18) 3-Oxododecanoyl-[acp] <=> (3R)-3-Hydroxydodecanoyl-[acyl-carrier protein]. (3R)-3-Hydroxydodecanoyl-[acyl-carrier protein] + NADP+ <=> 3-Oxododecanoyl-[acp] + NADPH + H+ (R04964, EC 1.1.1.100). Catalysed by 3-oxoacyl-[acyl-carrier protein] reductase: CtCNB1_0006, CtCNB1_0681, CtCNB1_0855, CtCNB1_0972, CtCNB1_1711, CtCNB1_1825, CtCNB1_1924, CtCNB1_2068.
(19) (3R)-3-Hydroxydodecanoyl-[acyl-carrier protein] <=> trans-Dodec-2-enoyl-[acp]. (3R)-3-Hydroxydodecanoyl-[acyl-carrier protein] <=> trans-Dodec-2-enoyl-[acp] + H2O (R04965, EC 4.2.1.59). Catalysed by 3-hydroxyacyl-[acyl-carrier protein] dehydratase / trans-2-decenoyl-[acyl-carrier protein] isomerase: CtCNB1_4241; 3-hydroxyacyl-[acyl-carrier-protein] dehydratase: CtCNB1_3221.
(20) trans-Dodec-2-enoyl-[acp] <=> Dodecanoyl-[acyl-carrier protein]. Dodecanoyl-[acyl-carrier protein] + NAD+ <=> trans-Dodec-2-enoyl-[acp] + NADH + H+ (R04724, EC 1.3.1.9). Catalysed by enoyl-[acyl-carrier protein] reductase I: CtCNB1_1785. Alternatively: Dodecanoyl-[acyl-carrier protein] + NADP+ <=> trans-Dodec-2-enoyl-[acp] + NADPH + H+ (R04725, EC 1.3.1.10). Catalysed by enoyl-[acyl-carrier protein] reductase I: CtCNB1_1785.
(21) Dodecanoyl-[acyl-carrier protein] + Malonyl-[acyl-carrier protein] => 3-Oxotetradecanoyl-[acp]. Dodecanoyl-[acyl-carrier protein] + Malonyl-[acyl-carrier protein] <=> 3-Oxotetradecanoyl-[acp] + CO2 + Acyl-carrier protein (R04726, EC 2.3.1.179, 2.3.1.41). Catalysed by 3-oxoacyl-[acyl-carrier-protein] synthase I: CtCNB1_4240; 3-oxoacyl-[acyl-carrier-protein] synthase II: CtCNB1_0974, CtCNB1_3129.
(22) 3-Oxotetradecanoyl-[acp] <=> (3R)-3-Hydroxytetradecanoyl-[acyl-carrier protein]. (3R)-3-Hydroxytetradecanoyl-[acyl-carrier protein] + NADP+ <=> 3-Oxotetradecanoyl-[acp] + NADPH + H+ (R04566, EC 1.1.1.100). Catalysed by 3-oxoacyl-[acyl-carrier protein] reductase: CtCNB1_0006, CtCNB1_0681, CtCNB1_0855, CtCNB1_0972, CtCNB1_1711, CtCNB1_1825, CtCNB1_1924, CtCNB1_2068.
(23) (3R)-3-Hydroxytetradecanoyl-[acyl-carrier protein] <=> trans-Tetradec-2-enoyl-[acp]. (3R)-3-Hydroxytetradecanoyl-[acyl-carrier protein] <=> trans-Tetradec-2-enoyl-[acp] + H2O (R04568, EC 4.2.1.59). Catalysed by 3-hydroxyacyl-[acyl-carrier protein] dehydratase / trans-2-decenoyl-[acyl-carrier protein] isomerase: CtCNB1_4241; 3-hydroxyacyl-[acyl-carrier-protein] dehydratase: CtCNB1_3221.
(24) trans-Tetradec-2-enoyl-[acp] <=> Tetradecanoyl-[acp]. Tetradecanoyl-[acp] + NAD+ <=> trans-Tetradec-2-enoyl-[acp] + NADH + H+ (R04966, EC 1.3.1.9). Catalysed by enoyl-[acyl-carrier protein] reductase I: CtCNB1_1785. Alternatively: Tetradecanoyl-[acp] + NADP+ <=> trans-Tetradec-2-enoyl-[acp] + NADPH + H+ (R04967, EC 1.3.1.10). Catalysed by enoyl-[acyl-carrier protein] reductase I: CtCNB1_1785.
(25) Tetradecanoyl-[acp] + Malonyl-[acyl-carrier protein] => 3-Oxohexadecanoyl-[acp]. Tetradecanoyl-[acp] + Malonyl-[acyl-carrier protein] <=> 3-Oxohexadecanoyl-[acp] + CO2 + Acyl-carrier protein (R04968, EC 2.3.1.179, 2.3.1.41). Catalysed by 3-oxoacyl-[acyl-carrier-protein] synthase I: CtCNB1_4240; 3-oxoacyl-[acyl-carrier-protein] synthase II: CtCNB1_0974, CtCNB1_3129.
(26) 3-Oxohexadecanoyl-[acp] <=> (3R)-3-Hydroxypalmitoyl-[acyl-carrier protein]. (3R)-3-Hydroxypalmitoyl-[acyl-carrier protein] + NADP+ <=> 3-Oxohexadecanoyl-[acp] + NADPH + H+ (R04543, EC 1.1.1.100). Catalysed by 3-oxoacyl-[acyl-carrier protein] reductase: CtCNB1_0006, CtCNB1_0681, CtCNB1_0855, CtCNB1_0972, CtCNB1_1711, CtCNB1_1825, CtCNB1_1924, CtCNB1_2068.
(27) (3R)-3-Hydroxypalmitoyl-[acyl-carrier protein] <=> trans-Hexadec-2-enoyl-[acp]. (3R)-3-Hydroxypalmitoyl-[acyl-carrier protein] <=> trans-Hexadec-2-enoyl-[acp] + H2O (R04544, EC 4.2.1.59). Catalysed by 3-hydroxyacyl-[acyl-carrier protein] dehydratase / trans-2-decenoyl-[acyl-carrier protein] isomerase: CtCNB1_4241; 3-hydroxyacyl-[acyl-carrier-protein] dehydratase: CtCNB1_3221.
(28) trans-Hexadec-2-enoyl-[acp] <=> Hexadecanoyl-[acp]. Hexadecanoyl-[acp] + NAD+ <=> trans-Hexadec-2-enoyl-[acp] + NADH + H+ (R04969, EC 1.3.1.9). Catalysed by enoyl-[acyl-carrier protein] reductase I: CtCNB1_1785. Alternatively: Hexadecanoyl-[acp] + NADP+ <=> trans-Hexadec-2-enoyl-[acp] + NADPH + H+ (R04970, EC 1.3.1.10). Catalysed by enoyl-[acyl-carrier protein] reductase I: CtCNB1_1785.

[Reaction sequence 2 (genes listed for only part of it)]
(1) Acetyl-CoA <=> Malonyl-CoA. ATP + Acetyl-CoA + HCO3- <=> ADP + Orthophosphate + Malonyl-CoA (R00742, EC 6.4.1.2). Catalysed by acetyl-CoA carboxylase, biotin carboxylase subunit: CtCNB1_4088; acetyl-CoA carboxylase carboxyl transferase subunit alpha: CtCNB1_1204; acetyl-CoA carboxylase carboxyl transferase subunit beta: CtCNB1_0998; acetyl-CoA carboxylase biotin carboxyl carrier protein: CtCNB1_4089; acetyl-CoA/propionyl-CoA/long-chain acyl-CoA carboxylase, biotin carboxylase, biotin carboxyl carrier protein: CtCNB1_0569.
(2) Malonyl-CoA => Malonyl-[acyl-carrier protein]. Malonyl-CoA + Acyl-carrier protein <=> CoA + Malonyl-[acyl-carrier protein] (R01626, EC 2.3.1.39). Catalysed by [acyl-carrier-protein] S-malonyltransferase: CtCNB1_0971.
(3) From the substrate of step 1: Acetyl-CoA => Acetyl-[acyl-carrier protein]. Reaction R01624. No gene is listed for this step.
(4) Acetyl-[acyl-carrier protein] + Malonyl-[acyl-carrier protein] => Acetoacetyl-[acp]. Reaction R04355 (CtCNB1_4240, CtCNB1_0974, CtCNB1_3129), as in step 1 of reaction sequence 1.
  Alternative to steps 3-4: Acetyl-CoA + Malonyl-[acyl-carrier protein] => Acetoacetyl-[acp]. Acetyl-CoA + Malonyl-[acyl-carrier protein] <=> Acetoacetyl-[acp] + CoA + CO2 (R10707, EC 2.3.1.180). Catalysed by 3-oxoacyl-[acyl-carrier-protein] synthase III: CtCNB1_0970, CtCNB1_3926.

[Further reactions]
  Hexadecanoic acid => Palmitoyl-CoA. ATP + Hexadecanoic acid + CoA <=> AMP + Palmitoyl-CoA + Diphosphate (R01280, EC 6.2.1.3). Catalysed by long-chain-fatty-acid---CoA ligase: CtCNB1_1726, CtCNB1_2329, CtCNB1_4250, CtCNB1_4324, CtCNB1_4404, CtCNB1_4619.
  Acyl-[acyl-carrier protein] + Malonyl-[acyl-carrier protein] => 3-Oxoacyl-[acyl-carrier protein]. Acyl-[acyl-carrier protein] + Malonyl-[acyl-carrier protein] <=> 3-Oxoacyl-[acyl-carrier protein] + CO2 + Acyl-carrier protein (R02768, EC 2.3.1.179, 2.3.1.41). Catalysed by 3-oxoacyl-[acyl-carrier-protein] synthase I: CtCNB1_4240; 3-oxoacyl-[acyl-carrier-protein] synthase II: CtCNB1_0974, CtCNB1_3129.
  3-Oxoacyl-[acyl-carrier protein] <=> (3R)-3-Hydroxyacyl-[acyl-carrier protein]. (3R)-3-Hydroxyacyl-[acyl-carrier protein] + NADP+ <=> 3-Oxoacyl-[acyl-carrier protein] + NADPH + H+ (R02767, EC 1.1.1.100). Catalysed by 3-oxoacyl-[acyl-carrier protein] reductase: CtCNB1_0006, CtCNB1_0681, CtCNB1_0855, CtCNB1_0972, CtCNB1_1711, CtCNB1_1825, CtCNB1_1924, CtCNB1_2068.
  (3R)-3-Hydroxyacyl-[acyl-carrier protein] <=> trans-2,3-Dehydroacyl-[acyl-carrier protein]. (3R)-3-Hydroxyacyl-[acyl-carrier protein] <=> trans-2,3-Dehydroacyl-[acyl-carrier protein] + H2O (R10208, EC 4.2.1.59). Catalysed by 3-hydroxyacyl-[acyl-carrier protein] dehydratase / trans-2-decenoyl-[acyl-carrier protein] isomerase: CtCNB1_4241; 3-hydroxyacyl-[acyl-carrier-protein] dehydratase: CtCNB1_3221.
  trans-2,3-Dehydroacyl-[acyl-carrier protein] <=> Acyl-[acyl-carrier protein]. Acyl-[acyl-carrier protein] + NAD+ <=> trans-2,3-Dehydroacyl-[acyl-carrier protein] + NADH + H+ (R01403, EC 1.3.1.9). Catalysed by enoyl-[acyl-carrier protein] reductase I: CtCNB1_1785.
  trans-2,3-Dehydroacyl-[acyl-carrier protein] <=> Acyl-[acyl-carrier protein]. Acyl-[acyl-carrier protein] + NADP+ <=> trans-2,3-Dehydroacyl-[acyl-carrier protein] + NADPH + H+ (R01404, EC 1.3.1.10). Catalysed by enoyl-[acyl-carrier protein] reductase I: CtCNB1_1785.
  Hexadecanoyl-[acp] + Malonyl-[acyl-carrier protein] => 3-Oxostearoyl-[acp]. Hexadecanoyl-[acp] + Malonyl-[acyl-carrier protein] <=> 3-Oxostearoyl-[acp] + Acyl-carrier protein + CO2 (R07762, EC 2.3.1.179, 2.3.1.41). Catalysed by 3-oxoacyl-[acyl-carrier-protein] synthase I: CtCNB1_4240; 3-oxoacyl-[acyl-carrier-protein] synthase II: CtCNB1_0974, CtCNB1_3129.
  3-Oxostearoyl-[acp] <=> (3R)-3-Hydroxyoctadecanoyl-[acyl-carrier protein]. 3-Oxostearoyl-[acp] + NADPH + H+ <=> (3R)-3-Hydroxyoctadecanoyl-[acyl-carrier protein] + NADP+ (R07763, EC 1.1.1.100). Catalysed by 3-oxoacyl-[acyl-carrier protein] reductase: CtCNB1_0006, CtCNB1_0681, CtCNB1_0855, CtCNB1_0972, CtCNB1_1711, CtCNB1_1825, CtCNB1_1924, CtCNB1_2068.
  (3R)-3-Hydroxyoctadecanoyl-[acyl-carrier protein] <=> (2E)-Octadecenoyl-[acp]. (3R)-3-Hydroxyoctadecanoyl-[acyl-carrier protein] <=> (2E)-Octadecenoyl-[acp] + H2O (R07764, EC 2.3.1.-, 4.2.1.-). Catalysed by 3-hydroxyacyl-[acyl-carrier-protein] dehydratase: CtCNB1_3221.
  (2E)-Octadecenoyl-[acp] <=> Octadecanoyl-[acyl-carrier protein]. (2E)-Octadecenoyl-[acp] + NADH + H+ <=> Octadecanoyl-[acyl-carrier protein] + NAD+ (R07765, EC 1.3.1.9). Catalysed by enoyl-[acyl-carrier protein] reductase I: CtCNB1_1785.
  trans-Dec-2-enoyl-[acp] <=> cis-Dec-3-enoyl-[acp] (R07639, EC 5.3.3.14). Catalysed by 3-hydroxyacyl-[acyl-carrier protein] dehydratase / trans-2-decenoyl-[acyl-carrier protein] isomerase: CtCNB1_4241.
  Long-chain fatty acid => Long-chain acyl-CoA. ATP + Long-chain fatty acid + CoA <=> AMP + Diphosphate + Long-chain acyl-CoA (R00390, EC 6.2.1.3). Catalysed by long-chain-fatty-acid---CoA ligase: CtCNB1_1726, CtCNB1_2329, CtCNB1_4250, CtCNB1_4324, CtCNB1_4404, CtCNB1_4619.

[Other genes on the map]
  CtCNB1_0973: acyl carrier protein [K02078]

[Compounds on the reference map, across all species]
Acetyl-CoA; Malonyl-CoA; Palmitoyl-CoA; Acyl-[acyl-carrier protein]; Acyl-carrier protein; Hexadecanoic acid; Malonate; Long-chain fatty acid; 3-Oxoacyl-[acyl-carrier protein]; trans-2,3-Dehydroacyl-[acyl-carrier protein]; (9Z)-Octadecenoic acid; Oleoyl-[acyl-carrier protein]; Malonyl-[acyl-carrier protein]; (3R)-3-Hydroxyacyl-[acyl-carrier protein]; Octadecanoic acid; Decanoic acid; Dodecanoic acid; Long-chain acyl-CoA; Acetyl-[acyl-carrier protein]; Octadecanoyl-[acyl-carrier protein]; cis-Dec-3-enoyl-[acp]; But-2-enoyl-[acyl-carrier protein]; (3R)-3-Hydroxybutanoyl-[acyl-carrier protein]; (3R)-3-Hydroxydecanoyl-[acyl-carrier protein]; (3R)-3-Hydroxyoctanoyl-[acyl-carrier protein]; (3R)-3-Hydroxypalmitoyl-[acyl-carrier protein]; (3R)-3-Hydroxytetradecanoyl-[acyl-carrier protein]; Dodecanoyl-[acyl-carrier protein]; Acetoacetyl-[acp]; Butyryl-[acp]; 3-Oxohexanoyl-[acp]; (3R)-3-Hydroxyhexanoyl-[acyl-carrier protein]; trans-Hex-2-enoyl-[acp]; Hexanoyl-[acp]; 3-Oxooctanoyl-[acp]; trans-Oct-2-enoyl-[acp]; Octanoyl-[acp]; 3-Oxodecanoyl-[acp]; trans-Dec-2-enoyl-[acp]; Decanoyl-[acp]; 3-Oxododecanoyl-[acp]; (3R)-3-Hydroxydodecanoyl-[acyl-carrier protein]; trans-Dodec-2-enoyl-[acp]; 3-Oxotetradecanoyl-[acp]; trans-Tetradec-2-enoyl-[acp]; Tetradecanoyl-[acp]; 3-Oxohexadecanoyl-[acp]; trans-Hexadec-2-enoyl-[acp]; Hexadecanoyl-[acp]; Octanoic acid; Tetradecanoic acid; (9Z)-Hexadecenoic acid; 3-Oxostearoyl-[acp]; (3R)-3-Hydroxyoctadecanoyl-[acyl-carrier protein]; (2E)-Octadecenoyl-[acp]; Hexadecenoyl-[acyl-carrier protein]; Long-chain acyl-[acyl-carrier protein]; n-7 Unsaturated acyl-[acyl-carrier protein]

This pathway is Fatty acid biosynthesis - Comamonas thiooxydans.
KEGG pathway ctt00061
Class: Metabolism > Lipid metabolism

[Modules complete in this genome]
  beta-Oxidation, acyl-CoA synthesis (M00086)
  Fatty acid biosynthesis, initiation (M00082)
  Fatty acid biosynthesis, elongation (M00083)

[Related pathways]
  Citrate cycle (TCA cycle); Fatty acid degradation; beta-Alanine metabolism; Glycerolipid metabolism; Glycerophospholipid metabolism; Pyruvate metabolism; Lipoic acid metabolism
